Organism: Arabidopsis thaliana
Source: MapMan bin assignment (MapMan store resource 532)

Genes assigned to this bin (1):
- LOI1 (Pentatricopeptide repeat (PPR) superfamily protein)

MapMan bin: RNA processing > organelle machinery > RNA modification > C-to-U RNA editing > PPR-type RNA editing factor activities > RNA editing factor (MEF11)
Identifier: 16.6.2.2.4.9
Parent bin: RNA processing > organelle machinery > RNA modification > C-to-U RNA editing > PPR-type RNA editing factor activities
